One subsystem of Chlorella Ohadii GEM (fayazsoleymani/c_ohadii_GEM), a genome-scale metabolic model of Chlorella ohadii: 3 reactions and 8 genes.

1. lipoate acetyltransferase N6-(dihydrolipoyl)lysine:NAD+ oxidoreductase;dihydrolipoyl dehydrogenase;dihydrolipoamide dehydrogenase, EC 1.8.1.4
   Pyruvate-dehydrogenase-dihydrolipoate + NAD+ -> H+ + NADH + Pyruvate-dehydrogenase-lipoate  (mitochondrion)
   Genes: KAI7839906.1

2. pyruvate:[dihydrolipoyllysine-residue acetyltransferase]-lipoyllysine 2-oxidoreductase;pyruvate dehydrogenase;pyruvate dehydrogenase (lipoamide)_mitochondrion, EC 1.2.4.1
   H+ + pyruvate + Pyruvate-dehydrogenase-lipoate -> Pyruvate-dehydrogenase-acetylDHlipoyl + CO2  (mitochondrion)
   Genes: KAI7835873.1 and KAI7836675.1 and KAI7839908.1 and KAI7846180.1

3. dihydrolipoamide acetyltransferase;dihydrolipoyllysine-residue acetyltransferase;lipoate acetyltransferase, EC 2.3.1.12
   Pyruvate-dehydrogenase-acetylDHlipoyl + coenzyme A -> Pyruvate-dehydrogenase-dihydrolipoate + acetyl-CoA  (mitochondrion)
   Genes: KAI7841585.1 and KAI7843060.1 and KAI7844732.1

Genes: KAI7839906.1, KAI7841585.1, KAI7843060.1, KAI7844732.1, KAI7835873.1, KAI7836675.1, KAI7839908.1, KAI7846180.1

Subsystem: pyruvate decarboxylation to acetyl CoA